Protein translocation > mitochondrion > inner mitochondrion membrane TIM22 insertion system
Arabidopsis thaliana, MapMan bin assignment (PLAZA 5.0)

Identifier: 23.2.4
Parent bin: Protein translocation > mitochondrion
Child terms with annotated genes: Protein translocation > mitochondrion > inner mitochondrion membrane TIM22 insertion system > component Tim22 (2); Protein translocation > mitochondrion > inner mitochondrion membrane TIM22 insertion system > component Tim8 (1); Protein translocation > mitochondrion > inner mitochondrion membrane TIM22 insertion system > component Tim9 (1); Protein translocation > mitochondrion > inner mitochondrion membrane TIM22 insertion system > component Tim10 (1); Protein translocation > mitochondrion > inner mitochondrion membrane TIM22 insertion system > component Tim13 (1)

Protein translocation > mitochondrion > inner mitochondrion membrane TIM22 insertion system > component Tim22 (2):
AT1G18320, MEE67

Protein translocation > mitochondrion > inner mitochondrion membrane TIM22 insertion system > component Tim8 (1):
- TIM8 (translocase inner membrane subunit 8)

Protein translocation > mitochondrion > inner mitochondrion membrane TIM22 insertion system > component Tim9 (1):
TIM9

Protein translocation > mitochondrion > inner mitochondrion membrane TIM22 insertion system > component Tim10 (1):
- TIM10 (Tim10/DDP family zinc finger protein)

Protein translocation > mitochondrion > inner mitochondrion membrane TIM22 insertion system > component Tim13 (1):
TIM13
